Xam_BiGG_full_media (davidoctaviobotero/Xpm_metabolic_model): Aromatic Compounds Degradation, B Ketoadipate pathway
Organism: Xanthomonas phaseoli pv. manihotis str. CIO151
5 reactions and 11 genes.
The model file names no subsystems; reactions are grouped by the subsystem or pathway that their identifiers have in BiGG, VMH, KEGG or MetaCyc, so a group may be only a fragment of its pathway.

1. Coniferyl aldehyde dehydrogenase, EC 1.2.1.68
   Ferulate + 2 H+ + NADH -> H2O + Coniferyl aldehyde + NAD+  (cytosol)
   Genes: 1185660.4.peg.974 Closed in the default model.

2. Protocatechuate 3 4 dioxygenase, EC 1.13.11.3
   O2 + 3,4-Dihydroxybenzoate -> Cis,cis-Butadiene-1,2,4-tricarboxylate + 2 H+  (cytosol)
   Genes: 1185660.4.peg.711 or (1185660.4.peg.907 or 1185660.4.peg.710)

3. 3 carboxy cis cis muconate cycloisomerase, EC 5.5.1.2
   H+ + Cis,cis-Butadiene-1,2,4-tricarboxylate <-> 2c25dho  (cytosol)
   Genes: 1185660.4.peg.798

4. 4-CARBOXYMUCONOLACTONE-DECARBOXYLASE-RXN, EC 4.1.1.44
   H+ + 2c25dho -> 5-Oxo-4,5-dihydrofuran-2-acetate + CO2  (cytosol)
   Genes: 1185660.4.peg.800 or 1185660.4.peg.3063

5. 3-oxoadipate enol-lactone hydrolase, EC 3.1.1.24
   H2O + 5-Oxo-4,5-dihydrofuran-2-acetate -> 3-Oxoadipate + H+  (cytosol)
   Genes: 1185660.4.peg.903 or 1185660.4.peg.1929 or 1185660.4.peg.799 or 1185660.4.peg.905